Carbohydrate-active enzymes of one genome, by CAZy family (locus or protein name [GenBank protein]).
GlycosylTransferases (GT) in 3 proteins

GT2
  CM5_00325 [AFQ04361.1]
  CM5_01980 [AFQ04668.1]
  CM5_00115 (fragment) [AFQ04326.1]

This is Mycoplasmoides genitalium M2288.